Other glycan degradation - Leuresthes tenuis (California grunion)
KEGG pathway ltu00511
Organism: Leuresthes tenuis (California grunion) (Eukaryotes > Animals > Fishes > other Teleostei)
Projected from a reference pathway through KEGG orthologs, so not all of it need apply to this organism.
Only part of this genome's gene assignments is listed here.
Class: Metabolism > Glycan biosynthesis and metabolism

Genes
* neu1 (140275121): sialidase-1 [K01186; EC 3.2.1.18]
* man2c1 (140307141): alpha-mannosidase [K01191; EC 3.2.1.24]
* manba (140269754): beta-mannosidase [K01192; EC 3.2.1.25]
* gba1 (140316384): glucosylceramidase [K01201; EC 3.2.1.45]
* fuca2 (140270832): alpha-L-fucosidase [K01206; EC 3.2.1.51]
* 140275131: alpha-L-fucosidase [K01206; EC 3.2.1.51]
* engase (140273600): mannosyl-glycoprotein endo-beta-N-acetylglucosaminidase [K01227; EC 3.2.1.96]
* glb1 (140305959): beta-galactosidase [K12309; EC 3.2.1.23]
* man2b1 (140305663): lysosomal alpha-mannosidase [K12311; EC 3.2.1.24]
* 140280080: sialidase-2/3/4 [K12357; EC 3.2.1.18]
* neu4 (140314253): sialidase-2/3/4 [K12357; EC 3.2.1.18]
* hexd (140278821): hexosaminidase [K14459; EC 3.2.1.52]
* gba2 (140281752): non-lysosomal glucosylceramidase [K17108; EC 3.2.1.45]
